Organism: Lotus japonicus
Source: MapMan bin assignment (MapMan store resource 543)

Genes assigned to this bin (2):
- lotjagi1g1v0578700
- lotjagi2g1v0374300

MapMan bin: Lipid metabolism > lipid trafficking > endoplasmic reticulum-plasma membrane lipid transfer > lipid transfer protein (ORP3a)
Identifier: 5.7.2.1
Parent bin: Lipid metabolism > lipid trafficking > endoplasmic reticulum-plasma membrane lipid transfer
